Lipoprotein biosynthesis (N-acyl transfer) in Seohaeicola zhoushanensis

Class: Protein modification. Proteins placed by automatic annotation (unreviewed entries).

Member: apolipoprotein N-acyltransferase (EC 2.3.1.269). Genes: lnt (GCM10017056_05380, A0A8J3GUF4)
  N-terminal S-1,2-diacyl-sn-glyceryl-L-cysteinyl-[lipoprotein] + a glycerophospholipid = N-acyl-S-1,2-diacyl-sn-glyceryl-L-cysteinyl-[lipoprotein] + a 2-acyl-sn-glycero-3-phospholipid + H(+) [RHEA:48228]
